# Polyketide sugar unit biosynthesis - Oceanicaulis alexandrii
KEGG pathway oax00523
Organism: Oceanicaulis alexandrii (Prokaryotes > Bacteria > Alphaproteobacteria > Oceanicaulis)
The steps and any description are KEGG's general ones. This genome's genes are matched to them by orthology.
Only part of this genome's gene assignments is listed here.
Class: Metabolism > Metabolism of terpenoids and polyketides

dTDP-L-Rha biosynthesis, Glc-1P => dTDP-L-Rha (module M00793, complete in this genome)
Step 1: D-Glucose 1-phosphate => dTDP-glucose. dTTP + D-Glucose 1-phosphate <=> Diphosphate + dTDP-glucose (R02328, EC 2.7.7.24). Catalysed by glucose-1-phosphate thymidylyltransferase: rfbA (ABWI01_10885).
Step 2: dTDP-glucose => dTDP-4-oxo-6-deoxy-D-glucose. dTDP-glucose <=> dTDP-4-oxo-6-deoxy-D-glucose + H2O (R06513, EC 4.2.1.46). Catalysed by dTDP-glucose 4,6-dehydratase: rfbB (ABWI01_10895).
Step 3: dTDP-4-oxo-6-deoxy-D-glucose <=> dTDP-4-dehydro-beta-L-rhamnose (R06514, EC 5.1.3.13). Catalysed by dTDP-4-dehydrorhamnose 3,5-epimerase: rfbC (ABWI01_10900).
Step 4: dTDP-4-dehydro-beta-L-rhamnose => dTDP-L-rhamnose. dTDP-L-rhamnose + NADP+ <=> dTDP-4-dehydro-beta-L-rhamnose + NADPH + H+ (R02777, EC 1.1.1.133). Catalysed by dTDP-4-dehydrorhamnose reductase: rfbD (ABWI01_10890).

Modules complete in this genome
dTDP-L-Rha biosynthesis, Glc-1P => dTDP-L-Rha (M00793)
